EMBL GEMs Krasilnikoviella flava DSM 21481: Amino acids and related molecules
Organism: Krasilnikoviella flava DSM 21481
7 reactions and 6 genes.
The model file names no subsystems; reactions are grouped by the subsystem or pathway that their identifiers have in BiGG, VMH, KEGG or MetaCyc, so a group may be only a fragment of its pathway.

- Acetyl-CoA + H2O + 2,3,4,5-Tetrahydrodipicolinate → CoA + N Acetyl L 2 amino 6 oxopimelate in the cytosol. Tetrahydrodipicolinate acetyltransferase (EC 2.3.1.-, 2.3.1.89), encoded by WP_079573811.1.
- L-Glutamate + N Acetyl L 2 amino 6 oxopimelate → 2-Oxoglutarate + N6 Acetyl LL 2 6 diaminopimelate in the cytosol. Acetyl L L diaminopimelate aminotransferase, no gene assigned.
- H2O + N6 Acetyl LL 2 6 diaminopimelate ⇌ LL-2,6-Diaminoheptanedioate + Acetate in the cytosol. N6 acetyl LL 2 6 diaminoheptanedioate amidohydrolase, encoded by WP_079573070.1.
- Reduced glutathione + H2O ⇌ Cys-Gly + L-Glutamate in the extracellular space. Gamma glutamyltransferase (EC 3.4.19, 3.4.19.13), encoded by WP_079574230.1.
- H2O + 4-Imidazolone-5-propanoate → N-Formimidoyl-L-glutamate in the cytosol. Imidazolonepropionase (EC 3.5.2, 3.5.2.7), encoded by WP_079576689.1.
- H2O + N-Formimidoyl-L-glutamate → L-Glutamate + Formamide in the cytosol. Formimidoylglutamase (EC 3.5.3.8), encoded by WP_079576613.1.
- L-Cysteine + H2O → H+ + Hydrogen sulfide + Ammonium + Pyruvate in the cytosol. Tryptophanase  L cysteine (EC 4.4.1.1, 4.4.1.28, 4.4.1.8), encoded by WP_079574017.1.

Genes: WP_079573070.1, WP_079573811.1, WP_079576613.1, WP_079574230.1, WP_079576689.1, WP_079574017.1